Organism: Colletotrichum nymphaeae SA-01. Proteins placed by automatic annotation (unreviewed entries).

Member: 4-hydroxybenzoate polyprenyltransferase (EC 2.5.1.39). Genes: CNYM01_05796 (A0A135S5B0)
  an all-trans-polyprenyl diphosphate + 4-hydroxybenzoate = a 4-hydroxy-3-(all-trans-polyprenyl)benzoate + diphosphate [RHEA:44504]
Other members. Genes: CNYM01_03651 (A0A135RWK4)

Pathway: terpenoid biosynthesis (secondary metabolite biosynthesis) in Colletotrichum nymphaeae SA-01.
